MapMan bin: Cellular respiration > oxidative phosphorylation > cytochrome c oxidase complex > core components > component COX5b
Species: Erigeron canadensis
Database: MapMan bin assignment (PLAZA 5.0)
Identifier: 2.4.5.1.4
Parent bin: Cellular respiration > oxidative phosphorylation > cytochrome c oxidase complex > core components

Genes assigned to this bin (1):
- ECA234G0453
